MapMan bin: Multi-process regulation > circadian clock system > morning element regulation > repression factor (TZP)
Species: Brassica oleracea
Database: MapMan bin assignment (PLAZA 5.0)
Identifier: 27.1.5.4
Parent bin: Multi-process regulation > circadian clock system > morning element regulation

Genes assigned to this bin (1):
- BolC7t43150H
